Organism: Asparagus officinalis
Source: MapMan bin assignment (PLAZA 5.0)

Deadenylase component (2):
evm.TU.AsparagusV1_03.1128.V1.1, evm.TU.AsparagusV1_07.3856.V1.1

Deadenylase component CAF1 (1):
evm.TU.AsparagusV1_04.862.V1.1

Scaffold component NOT1 (1):
evm.TU.AsparagusV1_07.1904.V1.1

Component NOT2 (1):
evm.TU.AsparagusV1_09.258.V1.1

Component NOT3/5 (3):
evm.TU.AsparagusV1_01.2614.V1.1 evm.TU.AsparagusV1_03.477.V1.1 evm.TU.AsparagusV1_07.3299.V1.1

Component NOT4 (3):
evm.TU.AsparagusV1_05.445.V1.1, evm.TU.AsparagusV1_06.1382.V1.1, evm.TU.AsparagusV1_07.374.V1.1

MapMan bin: RNA processing > RNA surveillance > mRNA deadenylation-dependent decay > mRNA deadenylation > CCR4-NOT complex
Identifier: 16.4.2.1.2
Parent bin: RNA processing > RNA surveillance > mRNA deadenylation-dependent decay > mRNA deadenylation
Child terms with annotated genes: RNA processing > RNA surveillance > mRNA deadenylation-dependent decay > mRNA deadenylation > CCR4-NOT complex > deadenylase component CCR4 (2); RNA processing > RNA surveillance > mRNA deadenylation-dependent decay > mRNA deadenylation > CCR4-NOT complex > deadenylase component CAF1 (1); RNA processing > RNA surveillance > mRNA deadenylation-dependent decay > mRNA deadenylation > CCR4-NOT complex > scaffold component NOT1 (1); RNA processing > RNA surveillance > mRNA deadenylation-dependent decay > mRNA deadenylation > CCR4-NOT complex > component NOT2 (1); RNA processing > RNA surveillance > mRNA deadenylation-dependent decay > mRNA deadenylation > CCR4-NOT complex > component NOT3/5 (3); RNA processing > RNA surveillance > mRNA deadenylation-dependent decay > mRNA deadenylation > CCR4-NOT complex > component NOT4 (3)
